EMBL GEMs Paraburkholderia kururiensis subsp thiooxydans NBRC 107107: Cofactor and Prosthetic Group Biosynthesis
Organism: Paraburkholderia kururiensis subsp thiooxydans NBRC 107107
139 reactions and 138 genes.
The model file names no subsystems; reactions are grouped by the subsystem or pathway that their identifiers have in BiGG, VMH, KEGG or MetaCyc, so a group may be only a fragment of its pathway.

- Chorismate + L-Glutamine → 4-amino-4-deoxychorismate + L-Glutamate in the cytosol. 4-amino-4-deoxychorismate synthase (EC 2.6.1.85), encoded by WP_042303324.1.
- 4-amino-4-deoxychorismate → 4-Aminobenzoate + H+ + Pyruvate in the cytosol. 4-aminobenzoate synthase (EC 4.1.3.38), encoded by WP_042298820.1 or WP_042303324.1.
- 4-Aminobenzoate + 6-hydroxymethyl-dihydropterin pyrophosphate → Dihydropteroate + Diphosphate in the cytosol. Dihydropteroate synthase (EC 2.5.1.15), encoded by WP_042299822.1.
- ATP + Dihydropteroate + L-Glutamate → ADP + 7,8-Dihydrofolate + H+ + Phosphate in the cytosol. Dihydrofolate synthase (EC 6.3.2.17), encoded by WP_042302812.1.
- 7,8-Dihydrofolate + H+ + NADPH ⇌ NADP+ + 5,6,7,8-Tetrahydrofolate in the cytosol. Dihydrofolate reductase (EC 1.5.1.3), encoded by WP_042299904.1.
- Glyceraldehyde 3-phosphate + H+ + Pyruvate → CO2 + 1-deoxy-D-xylulose 5-phosphate in the cytosol. 1-deoxy-D-xylulose 5-phosphate synthase (EC 2.2.1.7), encoded by WP_042302777.1.
- 1-deoxy-D-xylulose 5-phosphate + H+ + NADPH → 2-C-methyl-D-erythritol 4-phosphate + NADP+ in the cytosol. 1-deoxy-D-xylulose reductoisomerase (EC 1.1.1.267), encoded by WP_042298678.1.
- 2-C-methyl-D-erythritol 4-phosphate + CTP + H+ → 4-(cytidine 5'-diphospho)-2-C-methyl-D-erythritol + Diphosphate in the cytosol. 2-C-methyl-D-erythritol 4-phosphate cytidylyltransferase (EC 2.7.7.60), encoded by WP_042298856.1.
- 4-(cytidine 5'-diphospho)-2-C-methyl-D-erythritol + ATP → 2-phospho-4-(cytidine 5'-diphospho)-2-C-methyl-D-erythritol + ADP + H+ in the cytosol. 4-(cytidine 5'-diphospho)-2-C-methyl-D-erythritol kinase (EC 2.7.1.148), encoded by WP_042299424.1.
- 2-phospho-4-(cytidine 5'-diphospho)-2-C-methyl-D-erythritol → 2-C-methyl-D-erythritol 2,4-cyclodiphosphate + CMP in the cytosol. 2-C-methyl-D-erythritol 2,4-cyclodiphosphate synthase (EC 4.6.1.12), encoded by WP_042298855.1.
- 2-C-methyl-D-erythritol 2,4-cyclodiphosphate + NADH → 1-hydroxy-2-methyl-2-(E)-butenyl 4-diphosphate + H2O + NAD+ in the cytosol. 2C-methyl-D-erythritol 2,4 cyclodiphosphate dehydratase, encoded by WP_042301036.1 or WP_042303034.1.
- H+ + 1-hydroxy-2-methyl-2-(E)-butenyl 4-diphosphate + NADH → Dimethylallyl diphosphate + H2O + NAD+ in the cytosol. 1-hydroxy-2-methyl-2-(E)-butenyl 4-diphosphate reductase (dmpp) (EC 1.17.1.2), encoded by ispH or WP_042300689.1 or rpsA.
- Dimethylallyl diphosphate + Isopentenyl diphosphate → Geranyl diphosphate + Diphosphate in the cytosol. Dimethylallyltranstransferase (EC 2.5.1.1), encoded by WP_042302778.1.
- Geranyl diphosphate + Isopentenyl diphosphate → Farnesyl diphosphate + Diphosphate in the cytosol. Geranyltranstransferase (EC 2.5.1.10), encoded by WP_042298847.1 or WP_042302778.1.
- Farnesyl diphosphate + H2O + Protoheme → Heme O + Diphosphate in the cytosol. Heme O synthase (EC 2.5.1.-), encoded by cyoE.
- Farnesyl diphosphate + 5 Isopentenyl diphosphate → All-trans-Octaprenyl diphosphate + 5 Diphosphate in the cytosol. Octaprenyl pyrophosphate synthase (EC 2.5.1.90), encoded by WP_042302544.1.
- 1,4-Dihydroxy-2-naphthoate + All-trans-Octaprenyl diphosphate → 2-Demethylmenaquinone 8 + CO2 + H+ + Diphosphate in the cytosol. 1,4-dihydroxy-2-naphthoate octaprenyltransferase, no gene assigned.
- 2-Demethylmenaquinone 8 + S-Adenosyl-L-methionine → S-Adenosyl-L-homocysteine + H+ + Menaquinone 8 in the cytosol. S-adenosylmethione:2-demethylmenaquinone methyltransferase, encoded by WP_017772688.1 or WP_042301003.1 or WP_042302511.1.
- L-Aspartate + Menaquinone 8 → H+ + Iminoaspartate + Menaquinol 8 in the cytosol. L-aspartate oxidase, encoded by WP_042300147.1 or WP_052382339.1.
- Dihydroxyacetone phosphate + Iminoaspartate → 2 H2O + Phosphate + Quinolinate in the cytosol. Quinolinate synthase (EC 2.5.1.72), encoded by WP_042300149.1.
- 2 H+ + 5-Phospho-alpha-D-ribose 1-diphosphate + Quinolinate → CO2 + Nicotinate D-ribonucleotide + Diphosphate in the cytosol. Nicotinate-nucleotide diphosphorylase (carboxylating) (EC 2.4.2.19), encoded by WP_042300148.1.
- 4-Hydroxybenzoate + All-trans-Octaprenyl diphosphate → 3-Octaprenyl-4-hydroxybenzoate + Diphosphate in the cytosol. Hydroxybenzoate octaprenyltransferase (EC 2.5.1.39), encoded by WP_042303346.1.
- 3-Octaprenyl-4-hydroxybenzoate + H+ → 2-Octaprenylphenol + CO2 in the cytosol. Octaprenyl-hydroxybenzoate decarboxylase (EC 4.1.1.98), encoded by WP_042300109.1 or WP_042300722.1 or WP_042302683.1 or (WP_042300109.1 and WP_042300722.1).
- 2-Octaprenylphenol + 0.5 O2 → 2-Octaprenyl-6-hydroxyphenol in the cytosol. 2-Octaprenylphenol hydroxylase, encoded by WP_042299718.1.
- Farnesyl diphosphate + 8 Isopentenyl diphosphate → 8 Diphosphate + Undecaprenyl diphosphate in the cytosol. Undecaprenyl diphosphate synthase (EC 2.5.1, 2.5.1.31, 2.5.1.), encoded by WP_042298676.1.
- H+ + 1-hydroxy-2-methyl-2-(E)-butenyl 4-diphosphate + NADH → H2O + Isopentenyl diphosphate + NAD+ in the cytosol. 1-hydroxy-2-methyl-2-(E)-butenyl 4-diphosphate reductase (ipdp) (EC 1.17.1.2), encoded by ispH or WP_042300689.1 or rpsA.
- 1-deoxy-D-xylulose 5-phosphate + NAD+ + O-Phospho-4-hydroxy-L-threonine → CO2 + H+ + 2 H2O + NADH + Pyridoxine 5'-phosphate + Phosphate in the cytosol. Pyridoxine 5'-phosphate synthase, encoded by WP_042299481.1 and WP_042299852.1.
- O2 + Pyridoxine 5'-phosphate → Hydrogen peroxide + Pyridoxal 5'-phosphate in the cytosol. Pyridoxine 5'-phosphate oxidase (EC 1.4.3.5), encoded by WP_042298835.1 or WP_042303310.1 or WP_052382174.1.
- D-Alanine + Pyridoxal 5'-phosphate → Pyridoxamine 5'-phosphate + Pyruvate in the cytosol. D-alanine transaminase, encoded by WP_042299629.1 or WP_042303392.1 or (WP_042299629.1 and WP_042303392.1).
- H2O + O2 + Pyridoxamine 5'-phosphate → Hydrogen peroxide + Ammonium + Pyridoxal 5'-phosphate in the cytosol. Pyridoxamine 5'-phosphate oxidase (EC 1.4.3.5), encoded by WP_042298835.1 or WP_042303310.1 or WP_052382174.1.
- L-Alanine + Pyridoxal 5'-phosphate → Pyridoxamine 5'-phosphate + Pyruvate in the cytosol. Alanine transaminase, encoded by WP_042299629.1 or WP_042303392.1 or (WP_042299629.1 and WP_042303392.1).
- H2O + Pyridoxal 5'-phosphate → Phosphate + Pyridoxal in the cytosol. Pyridoxal 5-phosphate phosphatase (EC 3.1.3.74), encoded by WP_042302083.1 or WP_042303074.1.
- ATP + Pyridoxal → ADP + H+ + Pyridoxal 5'-phosphate in the cytosol. Pyridoxal kinase (EC 2.7.1.35), encoded by WP_042303074.1.
- H2O + Pyridoxine 5'-phosphate → Phosphate + Pyridoxine in the cytosol. Pyridoxine 5-phosphate phosphatase (EC 3.1.3.74), encoded by WP_042303074.1.
- ATP + Pyridoxine → ADP + H+ + Pyridoxine 5'-phosphate in the cytosol. Pyridoxine kinase (EC 2.7.1.35), encoded by WP_042303074.1.
- ATP + L-Cysteine + 1-deoxy-D-xylulose 5-phosphate + L-Tyrosine → 4-Methyl-5-(2-phosphoethyl)-thiazole + L-Alanine + AMP + CO2 + H+ + H2O + Diphosphate + 4-Hydroxy-benzyl alcohol in the cytosol. Thiazole phosphate synthesis, encoded by WP_042302505.1 or WP_042302616.1.
- 2-Methyl-4-amino-5-hydroxymethylpyrimidine diphosphate + 4-Methyl-5-(2-phosphoethyl)-thiazole + H+ → Diphosphate + Thiamin monophosphate in the cytosol. Thiamine-phosphate diphosphorylase (EC 2.5.1.3), encoded by WP_081885060.1.
- ATP + Thiamin monophosphate → ADP + Thiamine diphosphate in the cytosol. Thiamine-phosphate kinase (EC 2.7.4.16), encoded by WP_042302505.1 or WP_042303147.1.
- H2O + Thiamine diphosphate → H+ + Phosphate + Thiamin monophosphate in the cytosol. Thiamin pyrophosphatase (EC 3.6.1.15), encoded by WP_042302462.1.
- 2 H2O + Thiamine diphosphate → H+ + 2 Phosphate + Thiamin in the cytosol. Acidphosphatase (EC 3.1.3.2), no gene assigned.
- ATP + L-Cysteine + L-Glutamate → ADP + Gamma-L-Glutamyl-L-cysteine + H+ + Phosphate in the cytosol. Gamma-glutamylcysteine synthetase (EC 6.3.2.2), encoded by WP_042303008.1.
- ATP + Gamma-L-Glutamyl-L-cysteine + Glycine → ADP + Reduced glutathione + H+ + Phosphate in the cytosol. Glutathione synthetase (EC 6.3.2.3), encoded by WP_042299382.1.
- Formaldehyde + Reduced glutathione ⇌ Hydroxymethylglutathione in the cytosol. Formaldehyde glutathione ligase (spontaneous) (EC 4.4.1.22), spontaneous (no gene).
- Hydroxymethylglutathione + NAD+ ⇌ S-Formylglutathione + H+ + NADH in the cytosol. Formaldehyde dehydrogenase (EC 1.1.1, 1.1.1.284), encoded by ACYQ4Q_RS01730.
- S-Formylglutathione + H2O → Formate + Reduced glutathione + H+ in the cytosol. S-Formylglutathione hydralase (EC 3.1.2.12), encoded by WP_042299559.1.
- Oxidized glutathione + H+ + NADPH ⇌ 2 Reduced glutathione + NADP+ in the cytosol. Glutathione oxidoreductase (EC 1.8.1.7), no gene assigned.
- ATP + L-Glutamate + TRNA (Glu) → AMP + L-Glutamyl-tRNA(Glu) + Diphosphate in the cytosol. Glutamyl-tRNA synthetase (EC 6.1.1.24), encoded by WP_042300960.1.
- L-Glutamyl-tRNA(Glu) + H+ + NADPH → L-Glutamate 1-semialdehyde + NADP+ + TRNA (Glu) in the cytosol. Glutamyl-tRNA reductase (EC 1.2.1.70), encoded by WP_042302686.1.
- L-Glutamate 1-semialdehyde ⇌ 5-Amino-4-oxopentanoate in the cytosol. Glutamate-1-semialdehyde aminotransferase (EC 5.4.3.8), encoded by WP_042299998.1 or WP_042303363.1.
- 2 5-Amino-4-oxopentanoate → H+ + 2 H2O + Porphobilinogen in the cytosol. Porphobilinogen synthase (EC 4.2.1.24), encoded by WP_042302592.1.
- H2O + 4 Porphobilinogen → Hydroxymethylbilane + 4 Ammonium in the cytosol. Hydroxymethylbilane synthase (EC 4.3.1.8), encoded by WP_042301480.1.
- Hydroxymethylbilane → H2O + Uroporphyrinogen III in the cytosol. Uroporphyrinogen-III synthase (EC 4.2.1.75), encoded by WP_042301479.1.
- 2 S-Adenosyl-L-methionine + Uroporphyrinogen III → 2 S-Adenosyl-L-homocysteine + Dihydrosirohydrochlorin + H+ in the cytosol. Uroporphyrinogen methyltransferase (EC 2.1.1.107), encoded by WP_042301479.1 or WP_042301608.1.
- Dihydrosirohydrochlorin + NAD+ → H+ + NADH + Sirohydrochlorin in the cytosol. Sirohydrochlorin dehydrogenase (NAD) (EC 1.3.1.76), encoded by WP_042301608.1.
- Fe2+ + Sirohydrochlorin → 3 H+ + Siroheme in the cytosol. Sirohydrochlorin ferrochelatase (EC 4.99.1.4), encoded by WP_042301608.1.
- 4 H+ + Uroporphyrinogen III → 4 CO2 + Coproporphyrinogen III in the cytosol. Uroporphyrinogen decarboxylase (uroporphyrinogen III) (EC 4.1.1.37), encoded by WP_042303036.1.
- Coproporphyrinogen III + 2 H+ + O2 → 2 CO2 + 2 H2O + Protoporphyrinogen IX in the cytosol. Coproporphyrinogen oxidase (O2 required) (EC 1.3.3.3), encoded by WP_042301889.1.
- 1.5 O2 + Protoporphyrinogen IX → 3 H2O + Protoporphyrin in the cytosol. Protoporphyrinogen oxidase (aerobic) (EC 1.3.3.4), encoded by ACYQ4Q_RS07365 or WP_042302685.1.
- Fe2+ + Protoporphyrin → 2 H+ + Protoheme in the cytosol. Ferrochelatase (EC 4.99.1.1), encoded by WP_042303330.1.
- 2 S-Adenosyl-L-methionine + Coproporphyrinogen III → 2 CO2 + 2 5'-Deoxyadenosine + 2 L-Methionine + Protoporphyrinogen IX in the cytosol. Oxygen Independent coproporphyrinogen-III oxidase (EC 1.3.99.22), encoded by WP_042300123.1 or WP_081884855.1 or WP_081884885.1.
- 5'-Deoxyadenosine + H2O → 5'-deoxyribose + Adenine in the cytosol. 5'-deoxyadenosine nuclosidase, encoded by WP_042303978.1.
- L-Glutamate + 2-Oxo-3-hydroxy-4-phosphobutanoate ⇌ 2-Oxoglutarate + O-Phospho-4-hydroxy-L-threonine in the cytosol. O-Phospho-4-hydroxy-L-threonine:2-oxoglutarate aminotransferase (EC 2.6.1.52), encoded by WP_042299938.1.
- 2-Demethylmenaquinol 8 + S-Adenosyl-L-methionine → S-Adenosyl-L-homocysteine + H+ + Menaquinol 8 in the cytosol. S-adenosylmethione:2-demthylmenaquinole methyltransferase (menaquinone 8) (EC 2.1.1.163), encoded by WP_017772688.1 or WP_042300972.1.
- 5-amino-1-(5-phospho-D-ribosyl)imidazole + H2O → 4-Amino-2-methyl-5-phosphomethylpyrimidine + 2 Formate + 4 H+ in the cytosol. 4-amino-2-methyl-5-phosphomethylpyrimidine synthetase, encoded by WP_042301152.1.
- 4-Amino-2-methyl-5-phosphomethylpyrimidine + ATP → 2-Methyl-4-amino-5-hydroxymethylpyrimidine diphosphate + ADP in the cytosol. Phosphomethylpyrimidine kinase (EC 2.7.4.7), encoded by WP_042300947.1 or WP_042301595.1.
- 2-Methyl-4-amino-5-hydroxymethylpyrimidine diphosphate + H2O → 4-Amino-2-methyl-5-phosphomethylpyrimidine + H+ + Phosphate in the cytosol. 2-Methyl-4-amino-5-hydroxymethylpyrimidine diphosphatase, encoded by WP_042302462.1.
- 5-amino-1-(5-phospho-D-ribosyl)imidazole + H2O + NAD+ → 4-Amino-2-methyl-5-phosphomethylpyrimidine + 2 Formate + 3 H+ + NADH in the cytosol. 4-amino-2-methyl-5-phosphomethylpyrimidine synthetase, encoded by WP_042301152.1.
- L-Aspartate + H+ → Beta-Alanine + CO2 in the cytosol. Aspartate 1-decarboxylase (EC 4.1.1.15), encoded by WP_042301493.1 or WP_042303030.1.
- Beta-Alanine + ATP + (R)-Pantoate → AMP + H+ + (R)-Pantothenate + Diphosphate in the cytosol. Pantothenate synthase (EC 6.3.2.1), encoded by WP_042301492.1.
- ATP + (R)-Pantothenate → D-4'-Phosphopantothenate + ADP + H+ in the cytosol. Pantothenate kinase (EC 2.7.1.33), encoded by WP_042299363.1.
- D-4'-Phosphopantothenate + CTP + L-Cysteine → N-((R)-4-Phosphopantothenoyl)-L-cysteine + CMP + H+ + Diphosphate in the cytosol. Phosphopantothenate-cysteine ligase (EC 6.3.2.5), encoded by WP_042300158.1.
- N-((R)-4-Phosphopantothenoyl)-L-cysteine + H+ → CO2 + Pantetheine 4'-phosphate in the cytosol. Phosphopantothenoylcysteine decarboxylase (EC 4.1.1.36), encoded by WP_042300158.1.
- ATP + H+ + Pantetheine 4'-phosphate → Dephospho-CoA + Diphosphate in the cytosol. Pantetheine-phosphate adenylyltransferase (EC 2.7.7.3), encoded by WP_042299420.1.
- ATP + Dephospho-CoA → ADP + CoA + H+ in the cytosol. Dephospho-CoA kinase (EC 2.7.1.24), encoded by WP_042302548.1.
- L-Aspartate + Ubiquinone-8 → H+ + Iminoaspartate + Ubiquinol-8 in the cytosol. L-aspartate oxidase, encoded by WP_042300147.1 or WP_052382339.1.
- L-Aspartate + Fumarate → H+ + Iminoaspartate + Succinate in the cytosol. L-aspartate oxidase (EC 1.5.99), encoded by WP_042300147.1 or WP_052382339.1.
- L-Aspartate + O2 → H+ + Hydrogen peroxide + Iminoaspartate in the cytosol. L-aspartate oxidase (EC 1.4.3.16), encoded by WP_042300147.1 or WP_052382339.1.
- L-Cysteine + Dethiobiotin → L-Alanine + Biotin + 2 H+ in the cytosol. Biotin synthase (ala-L producing), encoded by WP_081884817.1.
- Dethiobiotin + 2 Sulfur ⇌ Biotin + Hydrogen sulfide in the cytosol. Biotin synthase (EC 2.8.1.6), no gene assigned.
- S-Adenosyl-L-methionine + Dethiobiotin + Sulfur → Biotin + 5'-Deoxyadenosine + H+ + L-Methionine in the cytosol. Biotin synthase (EC 2.8.1.6), encoded by WP_081884817.1.
- Chorismate → 4-Hydroxybenzoate + Pyruvate in the cytosol. Chorismate pyruvate lyase (EC 4.1.3.40), encoded by WP_042301852.1.
- GTP + H2O → Cyclic pyranopterin monophosphate + Diphosphate in the cytosol. Cyclic pyranopterin monophosphate synthase (EC 4.1.99.18), encoded by WP_042299528.1 and WP_042299875.1.
- Cyclic pyranopterin monophosphate + Cu2+ + 2 MoaD Protein with thiocarboxylate → 5 H+ + 2 MoaD Protein with carboxylate + Molybdopterin in the cytosol. Molybdopterin synthase, encoded by WP_042298891.1 and WP_042298892.1.
- ATP + H+ + MoaD Protein with carboxylate → MoaD Protein with bound AMP + Diphosphate in the cytosol. Molybdopterin synthase sulfurylase, encoded by WP_042299384.1 or WP_042303309.1.
- IscS with bound sulfur + MoaD Protein with bound AMP + NADH → AMP + IscS sulfur acceptor protein + MoaD Protein with thiocarboxylate + NAD+ in the cytosol. MoaD sulfuration (nadh, assumed), encoded by WP_042298892.1 and WP_042301065.1.
- L-Cysteine + IscS sulfur acceptor protein → L-Alanine + IscS with bound sulfur in the cytosol. ISC Cysteine desulfuration, encoded by WP_042301065.1 or WP_042302349.1.
- [2Fe-1S] desulfurated iron-sulfur cluster + IscS with bound sulfur + IscU scaffold protein → 4 H+ + IscS sulfur acceptor protein + IscU with bound [2Fe-2S] cluster in the cytosol. ISC [2Fe-2S] regeneration, encoded by (WP_042300777.1 and WP_042302349.1) or (WP_042301064.1 and WP_042301065.1).
- FADH2 + 2 Fe2+ + 2 IscS with bound sulfur + IscU with bound [2Fe-2S] cluster → FAD + 6 H+ + 2 IscS sulfur acceptor protein + IscU with two bound [2Fe-2S] clusters in the cytosol. ISC [2Fe-2S] Synthesis II, encoded by (WP_042300777.1 and WP_042302349.1) or (WP_042301064.1 and WP_042301065.1 and cyaY).
- FADH2 + 2 H+ + IscU with two bound [2Fe-2S] clusters → FAD + IscU with bound [4Fe-4S] cluster in the cytosol. ISC [4Fe-4S] Reduction, encoded by WP_042301064.1 or (WP_042300777.1 and WP_042302349.1).
- 4 H+ + IscU with bound [4Fe-4S] cluster → [4Fe-4S] iron-sulfur cluster + IscU scaffold protein in the cytosol. ISC [4Fe-4S] Transfer, encoded by (WP_042300777.1 and WP_042302349.1) or (WP_042301064.1 and iscA).
- [4Fe-4S] iron-sulfur cluster + 2 S-Adenosyl-L-methionine + H+ + NAD+ + Octanoate (protein bound) → [2Fe-2S] iron-sulfur cluster + 2 5'-Deoxyadenosine + 2 Fe2+ + Lipoate (protein bound) + 2 L-Methionine + NADH in the cytosol. Lipoate synthase, encoded by WP_042299375.1.
- [2Fe-2S] iron-sulfur cluster + S-Adenosyl-L-methionine + Dethiobiotin → [2Fe-1S] desulfurated iron-sulfur cluster + Biotin + 5'-Deoxyadenosine + H+ + L-Methionine in the cytosol. Biotin synthase, encoded by WP_081884817.1.
- 4 H+ + IscU with bound [2Fe-2S] cluster → [2Fe-2S] iron-sulfur cluster + IscU scaffold protein in the cytosol. ISC [2Fe-2S] Transfer, encoded by (WP_042300777.1 and WP_042302349.1) or (WP_042301064.1 and iscA).
- ATP + H+ + Molybdopterin → Adenylated molybdopterin + Diphosphate in the cytosol. Molybdopterin adenylyltransferase (EC 2.7.7.75), encoded by WP_081884852.1.
- Molybdenum cofactor + Adenylated molybdopterin → AMP + Bis-molybdenum cofactor + Cu2+ in the cytosol. Bis-molybdenum cofactor synthase, encoded by WP_042299877.1.
- Bis-molybdenum cofactor + GTP + H+ → Bis-molybdopterin mono-guanine dinucleotide + Diphosphate in the cytosol. Bis-molybdopterin guanine dinucleotide synthase (single GDP), encoded by WP_042299876.1.
- Bis-molybdopterin mono-guanine dinucleotide + GTP + H+ → Bis-molybdopterin guanine dinucleotide + Diphosphate in the cytosol. Bis-molybdopterin guanine dinucleotide synthase, encoded by WP_042299876.1.
- 2 H+ + Molybdate + Adenylated molybdopterin → AMP + Cu2+ + H2O + Molybdenum cofactor in the cytosol. Molybdenum cofactor synthase, encoded by WP_042299877.1.
- D-Ribulose 5-phosphate → 3,4-dihydroxy-2-butanone 4-phosphate + Formate + H+ in the cytosol. 3,4-Dihydroxy-2-butanone-4-phosphate synthase (EC 4.1.99.12), encoded by ribA or WP_042299498.1 or WP_042300105.1.
- 4-(1-D-Ribitylamino)-5-aminouracil + 3,4-dihydroxy-2-butanone 4-phosphate → 6,7-Dimethyl-8-(1-D-ribityl)lumazine + 2 H2O + Phosphate in the cytosol. Riboflavin synthase (EC 2.5.1.78), encoded by WP_042300106.1.
- 2 6,7-Dimethyl-8-(1-D-ribityl)lumazine → 4-(1-D-Ribitylamino)-5-aminouracil + Riboflavin in the cytosol. Riboflavin synthase (EC 2.5.1.9), encoded by WP_042300000.1 or WP_042300106.1.
- ATP + Riboflavin → ADP + FMN + H+ in the cytosol. Riboflavin kinase (EC 2.7.1.26), encoded by WP_042299565.1 or WP_042300154.1.
- ATP + FMN + H+ → FAD + Diphosphate in the cytosol. FMN adenylyltransferase (EC 2.7.7.2), encoded by WP_042300154.1.
- FMN + H+ + NADH → Reduced FMN + NAD+ in the cytosol. FMN reductase (EC 1.5.1.42), encoded by WP_042300674.1 or WP_042300732.1 or WP_042302224.1.
- FMN + H+ + NADPH → Reduced FMN + NADP+ in the cytosol. FMN reductase (EC 1.5.1.39), encoded by WP_042300674.1 or WP_042300732.1.
- H+ + O-Succinylbenzoyl-CoA → 1,4-dihydroxy-2-napthoyl-CoA + H2O in the cytosol. 1,4-dihydroxy-2-napthoyl-CoA synthase, no gene assigned.
- 1,4-dihydroxy-2-napthoyl-CoA + H2O → CoA + 1,4-Dihydroxy-2-naphthoate + H+ in the cytosol. 1,4-dihydroxy-2-napthoyl-CoA thioesterase, encoded by WP_042299627.1.
- ATP + 1-deoxy-D-xylulose → ADP + 1-deoxy-D-xylulose 5-phosphate + H+ in the cytosol. 1-Deoxy-D-xylulose kinase (EC 2.7.1), encoded by WP_042302878.1.
- D-Erythrose 4-phosphate + H2O + NAD+ ⇌ 4-Phospho-D-erythronate + 2 H+ + NADH in the cytosol. Erythrose 4-phosphate dehydrogenase (EC 1.2.1.72), no gene assigned.
- 4-Phospho-D-erythronate + NAD+ ⇌ H+ + NADH + 2-Oxo-3-hydroxy-4-phosphobutanoate in the cytosol. Erythronate 4-phosphate (4per) dehydrogenase (EC 1.1.1.290), no gene assigned.
- FAD + H+ + NADH → FADH2 + NAD+ in the cytosol. FAD reductase (EC 1.5.1.45), encoded by WP_042300785.1.
- ATP + GDP → AMP + H+ + Guanosine 3',5'-bis(diphosphate) in the cytosol. GDP diphosphokinase (EC 2.7.6.5), encoded by WP_042299967.1 or WP_042303956.1.
- H2O + Guanosine 3',5'-bis(diphosphate) → GDP + Diphosphate in the cytosol. Guanosine-3',5'-bis(diphosphate) 3'-diphosphatase (EC 3.1.7.2), encoded by WP_042299967.1.
- Reduced glutathione + H2O → Cys-Gly + L-Glutamate in the periplasm. Glutathione hydralase (periplasmic) (EC 3.4.19, 3.4.19.13), encoded by WP_042301333.1.
- GTP + H2O → 2-Amino-4-hydroxy-6-(erythro-1,2,3-trihydroxypropyl)dihydropteridine triphosphate + Formate + H+ in the cytosol. GTP cyclohydrolase I (EC 3.5.4.16), encoded by WP_042300222.1 or WP_042302828.1.
- 2-Amino-4-hydroxy-6-(erythro-1,2,3-trihydroxypropyl)dihydropteridine triphosphate + H2O → Dihydroneopterin monophosphate + H+ + Diphosphate in the cytosol. Dihydroneopterin triphosphate pyrophosphatase (EC 3.6.1.67), encoded by WP_042299467.1 or WP_042299681.1 or WP_042302540.1 or WP_042302550.1 or WP_042304159.1.
- Dihydroneopterin monophosphate + H2O → Dihydroneopterin + Phosphate in the cytosol. Dihydroneopterin monophosphate dephosphorylase (EC 3.6.1.-), encoded by WP_042299681.1 or WP_042300232.1 or WP_042302540.1 or WP_042304159.1.
- Dihydroneopterin ⇌ 6-hydroxymethyl dihydropterin + Glycolaldehyde in the cytosol. Dihydroneopterin aldolase reversible (EC 4.1.2.25), encoded by WP_042300934.1.
- 6-hydroxymethyl dihydropterin + ATP → 6-hydroxymethyl-dihydropterin pyrophosphate + AMP + H+ in the cytosol. 6-hydroxymethyl-dihydropterin pyrophosphokinase (EC 2.7.6.3), encoded by WP_042303321.1.
- GTP + 3 H2O → 2,5-Diamino-6-(ribosylamino)-4-(3H)-pyrimidinone 5'-phosphate + Formate + 2 H+ + Diphosphate in the cytosol. GTP cyclohydrolase II (25drapp) (EC 3.5.4.25), encoded by ribA or WP_042300105.1.
- 2,5-Diamino-6-(ribosylamino)-4-(3H)-pyrimidinone 5'-phosphate + H+ + H2O → 5-Amino-6-(5'-phosphoribosylamino)uracil + Ammonium in the cytosol. Diaminohydroxyphosphoribosylaminopryrimidine deaminase (25drapp) (EC 3.5.4.26), encoded by WP_042299999.1.
- 5-Amino-6-(5'-phosphoribosylamino)uracil + H+ + NADPH → 5-Amino-6-(5'-phosphoribitylamino)uracil + NADP+ in the cytosol. 5-amino-6-(5-phosphoribosylamino)uracil reductase (EC 1.1.1.193), encoded by WP_042299999.1.
- 5-Amino-6-(5'-phosphoribitylamino)uracil + H2O → 4-(1-D-Ribitylamino)-5-aminouracil + Phosphate in the cytosol. Pyrimidine phosphatase (EC 3.1.3.-), encoded by WP_042299345.1.
- ATP + GTP → AMP + Guanosine 3'-diphosphate 5'-triphosphate + H+ in the cytosol. GTP diphosphokinase (EC 2.7.6.5), encoded by WP_042303956.1.
- Guanosine 3'-diphosphate 5'-triphosphate + H2O → GTP + Diphosphate in the cytosol. Guanosine 3'-diphosphate 5'-triphosphate 3'-diphosphatase (EC 3.1.7.2), encoded by WP_042299967.1.
- Guanosine 3'-diphosphate 5'-triphosphate + H2O → H+ + Phosphate + Guanosine 3',5'-bis(diphosphate) in the cytosol. Guanosine-5'-triphosphate,3'-diphosphate diphosphatase (EC 3.6.1.40), encoded by WP_081884849.1.
- 4-Methyl-5-(2-hydroxyethyl)-thiazole + ATP → 4-Methyl-5-(2-phosphoethyl)-thiazole + ADP + H+ in the cytosol. Hydroxyethylthiazole kinase (EC 2.7.1.50), encoded by WP_042300785.1.
- 4-Amino-5-hydroxymethyl-2-methylpyrimidine + ATP → 4-Amino-2-methyl-5-phosphomethylpyrimidine + ADP + H+ in the cytosol. Hydroxymethylpyrimidine kinase (ATP) (EC 2.7.1.49), encoded by WP_042300947.1 or WP_042301595.1 or WP_042303074.1.
- H+ + Octanoyl-ACP (n-C8:0ACP) → Acyl carrier protein + Octanoate (protein bound) in the cytosol. Lipoyl(octanoyl) transferase, encoded by WP_042299374.1.
- 3-Methyl-2-oxobutanoate + H2O + 5,10-Methylenetetrahydrofolate → 2-Dehydropantoate + 5,6,7,8-Tetrahydrofolate in the cytosol. 3-methyl-2-oxobutanoate hydroxymethyltransferase (EC 2.1.2.11), encoded by WP_042303323.1.
- 2-Dehydropantoate + H+ + NADPH → NADP+ + (R)-Pantoate in the cytosol. 2-dehydropantoate 2-reductase (EC 1.1.1.169), encoded by WP_042303383.1.
- H2O + NAD+ → AMP + 2 H+ + NMN in the cytosol. NAD diphosphatase (EC 3.6.1.9), encoded by WP_042298672.1 or WP_042299028.1.
- H2O + NMN → H+ + Nicotinamide + Alpha-D-Ribose 5-phosphate in the cytosol. NMN nucleosidase (EC 3.2.2.14), no gene assigned.
- H2O + Nicotinamide → Nicotinate + Ammonium in the cytosol. Nicotinamidase (EC 3.5.1.19), encoded by WP_042298826.1 or WP_042299550.1.
- ATP + H2O + Nicotinate + 5-Phospho-alpha-D-ribose 1-diphosphate → ADP + Nicotinate D-ribonucleotide + Phosphate + Diphosphate in the cytosol. Nicotinic acid mononucleotide pyrophosphorylase (EC 6.3.4.21), encoded by WP_042299883.1.
- ATP + NAD+ → ADP + H+ + NADP+ in the cytosol. NAD kinase (EC 2.7.1.23), encoded by WP_042303332.1.
- ATP + Deamino-NAD+ + Ammonium → AMP + H+ + NAD+ + Diphosphate in the cytosol. NAD synthase (nh3) (EC 6.3.1.5), encoded by WP_042301471.1 or WP_042303222.1.
- ATP + Pyridoxamine → ADP + H+ + Pyridoxamine 5'-phosphate in the cytosol. Pyridoxamine kinase (EC 2.7.1.35), encoded by WP_042303074.1.
- ATP + N Ribosylnicotinamide C11H15N2O5 → ADP + H+ + NMN in the cytosol. Ribosylnicotinamide kinase (EC 2.7.1.22), encoded by WP_042299058.1.

Genes: WP_042302462.1, WP_042303978.1, WP_042298820.1, WP_042303324.1, WP_042299629.1, WP_042303392.1, WP_017772688.1, WP_042300972.1, WP_042301003.1, WP_042302511.1, WP_042301152.1, WP_042299999.1, WP_042301493.1, WP_042303030.1, WP_042300147.1, WP_052382339.1, WP_042299877.1, WP_042299876.1, WP_081884817.1, WP_042299424.1, WP_042301852.1, WP_042299528.1, WP_042299875.1, WP_042301889.1, WP_042300123.1, WP_081884855.1, WP_081884885.1, ribA, WP_042299498.1, WP_042300105.1, WP_042299904.1, WP_042302812.1, WP_042299627.1, WP_042300934.1, WP_042299822.1, WP_042302778.1, ispH, WP_042300689.1, rpsA, WP_042299681.1, WP_042300232.1, WP_042302540.1, WP_042304159.1, WP_042299467.1, WP_042302550.1, WP_042302548.1, WP_042303383.1, WP_042298678.1, WP_042302777.1, WP_042302878.1, WP_042300785.1, ACYQ4Q_RS01730, WP_042303330.1, WP_042300154.1, WP_042300674.1, WP_042300732.1, WP_042302224.1, WP_042299998.1, WP_042303363.1, WP_042299967.1, WP_042303956.1, WP_042303008.1, WP_042302686.1, WP_042300960.1, WP_042298847.1, WP_042301333.1, WP_042299382.1, WP_042300222.1, WP_042302828.1, WP_081884849.1, WP_042303346.1, cyoE, WP_042301480.1, WP_042300947.1, WP_042301595.1, WP_042303074.1, WP_042303321.1, WP_042300777.1, WP_042302349.1, WP_042301064.1, WP_042301065.1, cyaY, iscA, WP_042299374.1, WP_042299375.1, WP_042301036.1, WP_042303034.1, WP_042298855.1, WP_042298856.1, WP_042298892.1, WP_042303323.1, WP_081884852.1, WP_042298891.1, WP_042299384.1, WP_042303309.1, WP_042298672.1, WP_042299028.1, WP_042303332.1, WP_042301471.1, WP_042303222.1, WP_042299883.1, WP_042298826.1, WP_042299550.1, WP_042300148.1, WP_042302544.1, WP_042299938.1, WP_042300109.1, WP_042300722.1, WP_042302683.1, WP_042299718.1, WP_042301492.1, WP_042298835.1, WP_042303310.1, WP_052382174.1, WP_042299481.1, WP_042299852.1, WP_042299345.1, WP_042299363.1, WP_042302592.1, WP_042300158.1, ACYQ4Q_RS07365, WP_042302685.1, WP_042299420.1, WP_042302083.1, WP_042300149.1, WP_042299565.1, WP_042300106.1, WP_042300000.1, WP_042299058.1, WP_042299559.1, WP_042301608.1, WP_042302505.1, WP_042302616.1, WP_042303147.1, WP_081885060.1, WP_042298676.1, WP_042301479.1, WP_042303036.1